Pathway: Phosphotransferase system (PTS) - Sphingomonas changnyeongensis
KEGG pathway schy02060
Organism: Sphingomonas changnyeongensis (Prokaryotes > Bacteria > Alphaproteobacteria > Sphingomonas)
Projected from a reference pathway through KEGG orthologs, so not all of it need apply to this organism.
Class: Environmental Information Processing > Membrane transport

Interactions and regulation (reference wiring, genes placed by orthology)
GVO57_09695 [ptsH] activates GVO57_10925 [nagE] and GVO57_09700 [manXa] by phosphorylation.
GVO57_09700 [manXa] is linked to D-Mannose 6-phosphate (relation type not given).
GVO57_10925 [nagE] is linked to N-Acetyl-D-glucosamine 6-phosphate (relation type not given).
D-Mannose is linked to GVO57_09700 [manXa] (relation type not given).
N-Acetyl-D-glucosamine is linked to GVO57_10925 [nagE] (relation type not given).
Nitrogen is linked to GVO57_03425 [ptsN] (relation type not given).

Genes
GVO57_09695: HPr family phosphocarrier protein [K02784]
GVO57_10925: PTS transporter subunit EIIC [K02804; EC 2.7.1.193]
GVO57_09700: PTS fructose transporter subunit IIA [K02793; EC 2.7.1.191]
ptsP (GVO57_10920): phosphoenolpyruvate--protein phosphotransferase [K23993; EC 2.7.3.9, 2.7.1.202]
ptsP (GVO57_13880): phosphoenolpyruvate--protein phosphotransferase [K08484; EC 2.7.3.9]
GVO57_03425: PTS transporter subunit EIIA [K02806; EC 2.7.1.-]
